Gut microbiome atlas model msp_0811: Glyoxylate and dicarboxylate metabolism
Organism: [Staphylococcus] sp. CAG:324 (metagenomic species pangenome msp_0811)
6 reactions.
The model file names no subsystems; reactions are grouped by the subsystem or pathway that their identifiers have in BiGG, VMH, KEGG or MetaCyc, so a group may be only a fragment of its pathway.

reaction | equation | compartment | EC | gene rule | PMID
4-Hydroxy-2-oxoglutarate glyoxylate-lyase | 4-Hydroxy-2-oxoglutarate => Pyruvate + Glyoxalate | cytosol | 4.1.3.16, 4.1.1.3, 4.1.2.14 | - | -
Formate:NAD+ oxidoreductase | NAD + Formate => NADH + CO2 | cytosol | 1.2.1.2 | - | -
2-Phosphoglycolate phosphohydrolase | H2O + 2-Phosphoglycolate => Phosphate + H+ + Glycolate | cytosol | 3.1.3.18 | - | -
(S)-2-Hydroxy-acid:oxygen 2-oxidoreductase | O2 + Glycolate => H2O2 + Glyoxalate | cytosol | 1.1.3.15 | - | -
Glycol:NAD+ oxidoreductase | NAD + 1,2-Ethanediol <=> NADH + H+ + Glycolaldehyde | cytosol | 1.1.1.77 | - | -
L-Glutamate:ferredoxin oxidoreductase (transaminating) | 2-Oxoglutarate + L-Glutamine + 2 H+ + 2 Reducedferredoxin => 2 L-Glutamate + 2 Oxidizedferredoxin | cytosol | 1.4.7.1 | - | -